Sdha
Organism: Rattus norvegicus (translated from human by orthology)
Identifier: Q920L2
Protein name: Succinate dehydrogenase [ubiquinone] flavoprotein subunit, mitochondrial

Regulation collected from pathway and interaction resources:
1. Sdhaf2 acts on Sdha [ACSN, HINT, IntAct; PMID 19628817, 26496610, 32887801, 33961781, 38212624]
2. Fgr (Tyrosine-protein kinase Fgr) acts on Sdha [REACH, SIGNOR, Sparser, iPTMnet; PMID 17997986, 19644226, 22823520]
3. Myc (Myc proto-oncogene protein) activates Sdha [SPIKE; PMID 17093053]
4. Src (Proto-oncogene tyrosine-protein kinase Src) activates Sdha [PhosphoSite, REACH, SIGNOR, iPTMnet; PMID 22823520]
5. Signalling regulators without a cited paper, each inhibits Sdha: A6IK16 [KEGG]
6. Phosphorylation at Tyr535 by Fgr [PhosphoSite]
7. Phosphorylation at Tyr596 by Fgr [PhosphoSite, REACH, SIGNOR, Sparser; PMID 17997986, 19644226, 22823520]
8. Binding partners, no direction known: Cftr [HINT, IntAct; PMID 26618866, 29924966, 35156780]; Sdhb [HINT, IntAct; PMID 24606901, 26749241, 33961781, 37098072, 19688755]